Protein neddylation in Aspergillus chevalieri

Class: Protein modification. Proteins placed by automatic annotation (unreviewed entries).

Other members. Genes: ACHE_50793S (A0A7R7VRP5), ACHE_60181A (A0A7R7VT69)
